# Mismatch repair - Pseudopropionibacterium propionicum
KEGG pathway ppc03430
Organism: Pseudopropionibacterium propionicum (Prokaryotes > Bacteria > Actinomycetota > Arachnia)
Projected from a reference pathway through KEGG orthologs, so not all of it need apply to this organism.
Class: Genetic Information Processing > Replication and repair

DNA mismatch repair (MMR) is a highly conserved biological pathway that plays a key role in maintaining genomic stability. MMR corrects DNA mismatches generated during DNA replication, thereby preventing mutations from becoming permanent in dividing cells. MMR also suppresses homologous recombination and was recently shown to play a role in DNA damage signaling. Defects in MMR are associated with genome-wide instability, predisposition to certain types of cancer including HNPCC, resistance to certain chemotherapeutic agents, and abnormalities in meiosis and sterility in mammalian systems. The Escherichia coli MMR pathway has been extensively studied and is well characterized. In E. coli, the mismatch-activated MutS-MutL-ATP complex licenses MutH to incise the nearest unmethylated GATC sequence. UvrD and an exonuclease generate a gap. This gap is filled by pol III and DNA ligase. The GATC sites are then methylated by Dam. Several human MMR proteins have been identified based on their homology to E. coli MMR proteins. These include human homologs of MutS and MutL. Although E. coli MutS and MutL proteins are homodimers, human MutS and MutL homologs are heterodimers. The role of hemimethylated dGATC sites as a signal for strand discrimination is not conserved from E. coli to human. Human MMR is presumed to be nick-directed in vivo, and is thought to discriminate daughter and template strands using a strand-specific nick.

## Genes
* HMPREF9154_1522: UvrD/REP helicase [K03657; EC 5.6.2.4]
* pcrA (HMPREF9154_2116): ATP-dependent DNA helicase PcrA [K03657; EC 5.6.2.4]
* HMPREF9154_1940: HRDC domain protein [K03657; EC 5.6.2.4]
* xseA (HMPREF9154_2683): exodeoxyribonuclease VII, large subunit [K03601; EC 3.1.11.6]
* xseB (HMPREF9154_2684): exodeoxyribonuclease VII, small subunit [K03602; EC 3.1.11.6]
* ssb (HMPREF9154_2359): single-stranded DNA-binding protein [K03111]
* HMPREF9154_1668: putative DNA polymerase III subunit alpha [K02337; EC 2.7.7.7]
* dnaN (HMPREF9154_0002): DNA polymerase III, beta subunit [K02338; EC 2.7.7.7]
* holA (HMPREF9154_1752): DNA polymerase III, delta subunit [K02340; EC 2.7.7.7]
* holB (HMPREF9154_2694): DNA polymerase III, delta' subunit [K02341; EC 2.7.7.7]
* HMPREF9154_2080: exonuclease [K02342; EC 2.7.7.7]
* ligA (HMPREF9154_1868): DNA ligase (NAD+) [K01972; EC 6.5.1.2]
